Organism: Miscanthus sinensis
Source: MapMan bin assignment (PLAZA 5.0)

Phosphorylation (6):
Misin01G494100, Misin02G506000, Misin07G115100, Misin08G115100, Misin18G152900, Misin19G145000

Dephosphorylation (7):
Misin01G515100, Misin02G511300, Misin07G322000, Misin13G088300, Misin14G042100, Misin15G043800, MisinT200600

Hydrolysis and phosphorolysis (32):
Misin03G158600, Misin04G207500, Misin08G299000, MisinT282800, Misin01G361800, Misin11G063600, Misin05G257000, Misin04G171500, MisinT552400, Misin01G063200, Misin07G284200, Misin04G132500, Misin07G284700, Misin01G277300, Misin04G177400, Misin02G262000, Misin07G504500, Misin03G153100, Misin04G215400, Misin03G202300, Misin03G347200, Misin08G298900, Misin12G010600, Misin02G062300, Misin04G311800,
Misin04G365700, Misin03G195400, Misin02G268900, Misin13G135500, Misin12G065800, Misin01G486600, Misin02G205400

Sugar translocation (3):
Misin05G077600, Misin06G086700, Misin12G225400

Maltose (4):
Misin04G386200, Misin05G335800, Misin06G333500, MisinT191500

MapMan bin: Carbohydrate metabolism > starch metabolism > degradation
Identifier: 3.2.3
Parent bin: Carbohydrate metabolism > starch metabolism
Child terms with annotated genes: Carbohydrate metabolism > starch metabolism > degradation > phosphorylation (6); Carbohydrate metabolism > starch metabolism > degradation > dephosphorylation (7); Carbohydrate metabolism > starch metabolism > degradation > hydrolysis and phosphorolysis (32); Carbohydrate metabolism > starch metabolism > degradation > sugar translocation (3); Carbohydrate metabolism > starch metabolism > degradation > maltose metabolism (4)
